Organism: Aspergillus nidulans. Proteins placed by automatic annotation (unreviewed entries).

Sub-pathway: L-tryptophan from chorismate
Step 5 of 5: tryptophan synthase (EC 4.2.1.20). Genes: trpB (Q9P4D5)
  (1S,2R)-1-C-(indol-3-yl)glycerol 3-phosphate + L-serine = D-glyceraldehyde 3-phosphate + L-tryptophan + H2O [RHEA:10532]

Pathway: L-tryptophan biosynthesis (amino-acid biosynthesis) in Aspergillus nidulans.
